AGORA2 Exiguobacterium marinum ERR2221224: Glutathione metabolism
Organism: Exiguobacterium marinum ERR2221224
4 reactions and 6 genes.

reaction | equation | compartment | EC | gene rule | PMID
AMPTASECG: Alanyl Aminopeptidase (Cys-Gly) | L-cysteinylglycine + Water -> L-cysteine + Glycine | cytosol | 3.4.11.1, 3.4.11.2, 3.4.11.23, 3.4.13.-, 3.4.13.18 | (ERR2221224.contigs.RAST.CDS.1822 or ERR2221224.contigs.RAST.CDS.904) or ERR2221224.contigs.RAST.CDS.3005 or ERR2221224.contigs.RAST.CDS.2497 | -
GLUCYS: Gamma-Glutamylcysteine Synthetase | ATP + L-cysteine + L-glutamate -> ADP + gamma-L-Glutamyl-L-cysteine + proton + hydrogenphosphate | cytosol | 6.3.2.2 | ERR2221224.contigs.RAST.CDS.1953 | -
GTHS: Glutathione Synthetase | ATP + gamma-L-Glutamyl-L-cysteine + Glycine -> ADP + Reduced glutathione + proton + hydrogenphosphate | cytosol | 6.3.2.3 | ERR2221224.contigs.RAST.CDS.1953 | -
GTHP: Glutathione Peroxidase | 2 Reduced glutathione + Hydrogen peroxide -> Oxidized glutathione + 2 Water | cytosol | 1.11.1.9 | ERR2221224.contigs.RAST.CDS.214 | -